# RNA biosynthesis > transcriptional regulation (part 2 of 2)

Organism: Solanum lycopersicum
Source: MapMan bin assignment (MapMan store resource 539)

RNA biosynthesis > transcriptional regulation > Homeobox  transcription factor superfamily, continued:
Solyc02g065490, LOC101253676, LOC101261565, Solyc01g103820, Solyc05g020000, LOC101253599, Solyc11g022420, LOC101265304, matriochka, Solyc04g080490, BL3, LOC101249144, Solyc09g074690, LOC101266295, LOC101264967, Solyc04g074990, LOC101261811, Solyc09g057520, Solyc09g057530, LOC101257548, HZ24, Solyc12g005830, Solyc07g041850, CD2, LOC101268060,
LOC101253569, LOC101246729, LOC101248353, Solyc01g103830, LOC101265216, h52, Solyc10g150101, Solyc03g061620, LOC101251193, Solyc09g066050, LOC104647583, LOC101250616, LOC101254430, LOC101264164, Solyc04g025490, LOC101261778, LOC101264065, Solyc04g080780, hb-1, LOC543694, Solyc09g060170, Solyc07g037910, Solyc06g035887, THOM1, Solyc03g034130,
LOC101256269, LOC101251349, LOC101258240, LOC101262232, LOC101246239, LOC100301933, KN4, Solyc07g026570, LOC101252709, Solyc04g025740, S, LOC101245037, LOC101265103, LOC101252281, LOC101243647, LOC101246802, LOC101262135, LOC101268331, Solyc08g062520, LOC101262661, Solyc01g150155, Solyc08g083130, Solyc08g062507, Solyc05g015030, LOC101259264,
Solyc09g066070, Solyc07g026560, Solyc08g062503, Solyc03g112735, Solyc09g074710, Solyc01g150154, LOC101257770, Solyc11g022410, Solyc09g066060, Solyc01g103810, LOC101249149, Solyc09g060130, LOC100191116, Solyc10g018030, Solyc01g073910, LOC101249931, LOC101268611, Solyc08g066500, LOC101264045, T6, LOC101261052, LOC101255883, Solyc02g077590, Solyc09g074730, LOC101250869,
T12, LOC101266096, Solyc03g112740, Solyc02g067330

RNA biosynthesis > transcriptional regulation > transcription factor (bHLH) (176):
LOC112941643, LOC101258503, Solyc07g052930, LOC101263058, Solyc06g051550, Solyc12g087850, LOC101263038, LOC101263721, LOC101246034, Solyc04g005220, LOC101245065, LOC101263596, LOC101252363, LOC101245633, LOC101253608, Solyc02g088740, LOC101248211, ALC, LOC109119825, LOC101258908, LOC104648378, LOC101263532, Solyc03g119390, Solyc12g036430, Solyc03g114233,
LOC104646930, Solyc12g088790, LOC101260653, bHLH1, LOC101258849, LOC101266110, LOC101260639, LOC101248331, LOC104649549, LOC101264068, LOC101246501, LOC101251469, LOC101252729, LOC101265943, Solyc03g044460, Solyc10g079660, LOC101267267, LOC101263190, Solyc12g087890, Solyc05g053660, Solyc01g067340, LOC101256653, LOC101266819, LOC101250045, LOC101250001,
LOC101265062, Solyc09g065100, LOC101254954, LOC101250473, LOC101246134, LOC101246210, LOC101247327, LOC101256462, Solyc08g075110, Solyc06g066580, LOC101260837, LOC101265602, Solyc01g150101, LOC101260934, LOC101254588, LOC101261805, LOC104649110, LOC101259956, Solyc10g079650, LOC101244996, Solyc10g049780, Solyc08g005050, Solyc03g113560, Solyc12g088380, BHLH95,
LOC101261116, Solyc07g006310, LOC101251578, Solyc09g005070, LOC112941719, LOC543581, Solyc01g100660, LOC101257027, LOC101254201, ICE1a, LOC101245202, LOC101264073, LOC101264865, LOC101257162, Solyc04g007430, Style2.1, LOC101267355, Solyc12g010595, Solyc12g042010, LOC101263665, Solyc03g114237, LOC101259290, LOC101265165, Solyc02g066970, Solyc06g051260,
Solyc01g107960, LOC101262125, LOC101263505, LOC101250861, Solyc07g062200, JAF13, LOC101245546, Solyc07g039570, Solyc01g081090, LOC101258920, Solyc09g063010, LOC101258704, Solyc01g081100, Solyc01g080050, Solyc09g065820, Solyc06g009510, LOC101250434, Solyc01g090790, LOC101252043, Solyc09g018130, Solyc04g076030, LOC101252303, Solyc10g008243, LOC101262401, Solyc10g079680,
LOC101254734, Solyc01g106460, LOC101246621, Solyc08g075090, LOC101267867, LOC101263275, LOC101266736, LOC101252325, LOC101055515, LOC101267939, Solyc01g020180, Solyc02g079810, Solyc09g074805, Solyc03g112995, Solyc04g077960, SPT, LOC101248268, LOC104649466, LOC101257639, MYC2, LOC101244057, LOC109119562, LOC101247632, LOC101246791, Solyc03g120530,
LOC101245349, LOC101267471, LOC101268319, Solyc01g014910, LOC101255251, LOC101248972, LOC101259164, LOC101267164, Solyc09g057710, Solyc01g079270, LOC101266278, LOC101252065, LOC101262198, Solyc01g105690, LOC101251487, LOC101247399, Solyc04g074810, LOC101265299, LOC101264779, Solyc04g080710, LOC101251240, LOC101264225, LOC101260141, LOC101261258, LOC101268539,
LOC101266900

RNA biosynthesis > transcriptional regulation > transcription factor (S1Fa) (1):
- LOC101251808 (uncharacterized LOC101251808)

RNA biosynthesis > transcriptional regulation > transcription factor (BBR/BPC) (6):
- BBR
- BBR/BPC3 (GAGA-binding transcriptional activator)
- BBR/BPC4 (GAGA-binding transcriptional activator)
- BBR/BPC5 (GAGA-binding transcriptional activator)
- LOC101259787 (protein BASIC PENTACYSTEINE5)
- Solyc02g084230

RNA biosynthesis > transcriptional regulation > transcription factor (BSD) (9):
LOC101265979 LOC101253480 LOC101257977 LOC101265408 LOC101264187 LOC101263300 Solyc01g080340 Solyc09g074060 LOC101265654

RNA biosynthesis > transcriptional regulation > transcription factor (VOZ) (2):
LOC101251820 LOC101266385

RNA biosynthesis > transcriptional regulation > phosphatase-type transcription factor (DBP) (9):
- LOC101266726 (probable protein phosphatase 2C 49)
- LOC101257944 (probable protein phosphatase 2C 47)
- Solyc12g010450
- LOC101244964 (probable protein phosphatase 2C)
- LOC101264330 (probable protein phosphatase 2C 47)
- LOC101252501 (probable protein phosphatase 2C 27)
- Solyc02g082490
- LOC101261739 (probable protein phosphatase 2C 47)
- LOC101263409 (probable protein phosphatase 2C 27)

RNA biosynthesis > transcriptional regulation > transcription factor (BZR) (9):
- LOC101250766 (BES1/BZR1 homolog protein 4)
- LOC104649830 (protein BRASSINAZOLE-RESISTANT 2-like)
- LOC101251494 (beta-amylase 8)
- LOC101260897 (BES1/BZR1 homolog protein 2)
- BZR1 (protein BRASSINAZOLE-RESISTANT 1)
- LOC101248715 (beta-amylase 7)
- LOC101246895 (BES1/BZR1 homolog protein 4)
- LAT61 (mature anther-specific protein LAT61)
- LOC101247043 (BES1/BZR1 homolog protein 4)

RNA biosynthesis > transcriptional regulation > transcription factor (LIM) (11):
LOC101258156, LOC101251110, LOC101251934, LOC101263235, LOC101266644, LOC101255674, LOC101254468, LOC101253787, LOC101251745, LOC101257855, PLIM2a

RNA biosynthesis > transcriptional regulation > transcription factor (HRT) (1):
LOC101254007

RNA biosynthesis > transcriptional regulation > bZIP  transcription factor superfamily (83):
abz1 AREB1 BOP1 BOP2 BOP3 bZIP1 GBF12 HY5 LOC101244373 LOC101244482 LOC101245758 LOC101246243 LOC101247526 LOC101248798 LOC101248981 LOC101249493 LOC101249637 LOC101250172 LOC101250636 LOC101251993 LOC101252081 LOC101252588 LOC101253816 LOC101253982 LOC101255681
LOC101256655 LOC101257481 LOC101257823 LOC101258010 LOC101259353 LOC101259392 LOC101259896 LOC101260384 LOC101261751 LOC101263700 LOC101263766 LOC101265431 LOC101266077 LOC101266435 LOC101267315 LOC101267761 LOC101268111 LOC104646037 LOC104649391 LOC109119770 LOC112940095 LOC543600 NITF Solyc01g008980 Solyc02g073570
Solyc02g073580 Solyc02g085610 Solyc02g089420 Solyc02g092090 Solyc03g006120 Solyc03g043895 Solyc04g005170 Solyc04g056460 Solyc04g150153 Solyc06g049040 Solyc07g053450 Solyc07g062710 Solyc08g022080 Solyc09g005610 Solyc09g009490 Solyc09g009760 Solyc10g044830 Solyc10g050210 Solyc10g054010 Solyc10g055550 Solyc10g076920 Solyc10g080410 Solyc10g083380 Solyc11g020950 Solyc11g044560
Solyc11g068370 Solyc12g014300 SPGB TGA2 TGA2.3 TGA5 vsf-1 ZIP

RNA biosynthesis > transcriptional regulation > transcription factor (PLATZ) (23):
Solyc07g049120 Solyc02g036140 LOC101260164 LOC101262482 LOC101268014 Solyc02g032555 Solyc02g033110 Solyc02g036170 Solyc02g036215 Solyc02g036130 Solyc02g033100 Solyc02g036200 Solyc12g010470 Solyc02g036230 Solyc02g032585 LOC101246472 LOC101268004 LOC101248649 Solyc02g033120 Solyc07g007320 LOC101259955 LOC101253847 Solyc04g008090

RNA biosynthesis > transcriptional regulation > transcription factor (ULT) (3):
LOC101260246, Solyc12g010370, Solyc12g010755

RNA biosynthesis > transcriptional regulation > transcription factor (TIFY) (14):
- JAZ2 (jasmonate ZIM-domain protein 2)
- LOC101244194 (protein TIFY 8)
- LOC101244360 (protein TIFY 6B)
- LOC101247936 (protein TIFY 10b-like)
- LOC101252609 (protein TIFY 5A-like)
- LOC101252907 (protein TIFY 5A-like)
- LOC101255016 (protein TIFY 5A-like)
- LOC101259854 (protein TIFY 4B)
- LOC101263193 (jasmonate ZIM domain-containing protein 1-like)
- SLJAZ3 (jasmonate-ZIM domain protein 3)
- Solyc01g005440
- Solyc01g103595
- Solyc06g068930
- Solyc08g036660

RNA biosynthesis > transcriptional regulation > transcription factor (FRS/FRF) (57):
LOC101249315, LOC101254298, LOC101254499, LOC101256896, LOC101257387, LOC101258392, LOC101258670, LOC101260088, LOC101261361, LOC101265907, LOC101266066, LOC101268116, LOC112942275, LOC138348457, Solyc01g016665, Solyc01g018040, Solyc01g066625, Solyc01g066650, Solyc01g066660, Solyc01g067920, Solyc01g096850, Solyc01g103180, Solyc01g110070, Solyc01g150145, Solyc02g068550,
Solyc02g084470, Solyc02g150118, Solyc03g044690, Solyc03g082435, Solyc03g083920, Solyc03g083930, Solyc03g094125, Solyc03g117520, Solyc03g150148, Solyc04g051220, Solyc04g070995, Solyc04g071265, Solyc04g072045, Solyc05g009583, Solyc05g014910, Solyc05g014920, Solyc05g047400, Solyc06g065940, Solyc06g068200, Solyc06g073200, Solyc06g073670, Solyc07g042600, Solyc07g042610, Solyc07g045520, Solyc07g064430,
Solyc09g018210, Solyc09g020120, Solyc09g057870, Solyc09g061850, Solyc10g044585, Solyc11g018650, Solyc12g011027

RNA biosynthesis > transcriptional regulation > transcription factor (SRS) (5):
- LOC101251254 (expression of terpenoids 1)
- LOC101255342 (protein SHI RELATED SEQUENCE 3-like)
- Solyc02g084680
- Solyc04g080970
- Solyc11g064800

RNA biosynthesis > transcriptional regulation > transcription factor (SAP) (2):
Solyc05g041220, Solyc07g045550

RNA biosynthesis > transcriptional regulation > transcription factor (HUA2) (2):
Solyc02g014115, Solyc09g064840

RNA biosynthesis > transcriptional regulation > transcription factor (DPB3) (2):
- LOC101265544 (uncharacterized LOC101265544)
- LOC101265135 (uncharacterized LOC101265135)

RNA biosynthesis > transcriptional regulation > plant-specific transcription factor (ALOG) (13):
LOC101262247, Solyc07g150147, TFAM1, Solyc07g062470, LOC101253723, LOC101246185, LOC101261831, LOC101256738, LOC101260873, LOC101252299, TFAM2, Solyc12g014260, LOC101247206

RNA biosynthesis > transcriptional regulation > NF-Y transcription factor complex (46):
- LOC101247020 (nuclear transcription factor Y subunit B-4-like)
- Solyc11g016920
- LOC101246742 (nuclear transcription factor Y subunit A-8)
- LOC104646961 (nuclear transcription factor Y subunit B-1-like)
- LOC101255169 (nuclear transcription factor Y subunit B-3-like)
- LOC101254635 (nuclear transcription factor Y subunit B-5)
- Solyc02g032185
- LOC101258181 (nuclear transcription factor Y subunit B-10)
- LOC101265530 (nuclear transcription factor Y subunit C-1-like)
- Solyc05g005350
- LOC138337060 (nuclear transcription factor Y subunit B-6-like)
- LOC101247462 (nuclear transcription factor Y subunit A-9)
- Solyc03g110850
- LOC101246137 (nuclear transcription factor Y subunit B-6-like)
- Solyc07g065567
- LOC101256476 (nuclear transcription factor Y subunit B-4-like)
- Solyc08g007960
- Solyc07g065563
- LOC101247122 (nuclear transcription factor Y subunit C-1)
- CIP2b (CONSTANS interacting protein 2b)
- LOC101259926 (nuclear transcription factor Y subunit A-4)
- Solyc10g081840
- Solyc10g079150
- LOC101253433 (nuclear transcription factor Y subunit B-8-like)
- Solyc05g005440
- Solyc02g091030
- LOC101258170 (nuclear transcription factor Y subunit B-3)
- Solyc02g021330
- Solyc03g111450
- Solyc03g111460
- LOC101264750 (nuclear transcription factor Y subunit A-1)
- Solyc04g009520
- Solyc12g027650
- LOC101256092 (nuclear transcription factor Y subunit B-4-like)
- LOC101248742 (nuclear transcription factor Y subunit A-1)
- LOC101247294 (nuclear transcription factor Y subunit A-7-like)
- Solyc06g072040
- Solyc03g111470
- Solyc07g065570
- LOC101260988 (nuclear transcription factor Y subunit A-7)
- Solyc05g015550
- LOC101257995 (nuclear transcription factor Y subunit A-10)
- LOC101251575 (nuclear transcription factor Y subunit B-10-like)
- Solyc05g005380
- Solyc01g067130
- LOC101267361 (nuclear transcription factor Y subunit B-4-like)

RNA biosynthesis > transcriptional regulation > B3  transcription factor superfamily (56):
- ABI3 (ABI3 protein)
- ARF1 (auxin response factor 1)
- ARF10A (auxin response factor 10A)
- ARF10B (auxin response factor)
- ARF12 (auxin response factor 12)
- ARF16A (auxin response factor 16A)
- ARF17 (auxin response factor 17)
- ARF18 (auxin response factor 18)
- ARF19A (auxin response factor 19a)
- ARF19B (auxin response factor 19b)
- ARF24 (auxin response factor 24)
- ARF2A (auxin response factor 2A)
- ARF2B (auxin response factor 2B)
- ARF3 (auxin response factor 3)
- ARF4 (auxin response factor 4)
- ARF6A (auxin response factor 6a)
- ARF8a (auxin response factor 8a)
- ARF9 (auxin response factor 9)
- LOC101245071 (B3 domain-containing transcription repressor VAL1-like)
- LOC101245902 (B3 domain-containing protein Os01g0234100)
- LOC101248980 (B3 domain-containing protein Os01g0234100-like)
- LOC101249569 (B3 domain-containing transcription factor NGA1-like)
- LOC101249925 (putative B3 domain-containing protein At5g58280)
- LOC101251495 (putative B3 domain-containing protein REM15)
- LOC101254147 (B3 domain-containing protein At2g36080-like)
- LOC101254974 (B3 domain-containing protein At1g05920)
- LOC101256546 (B3 domain-containing protein Os07g0563300)
- LOC101257140 (B3 domain-containing protein REM16-like)
- LOC101257504 (B3 domain-containing protein At2g36080-like)
- LOC101264679 (B3 domain-containing protein At5g42700)
- LOC101264981 (B3 domain-containing protein At5g42700)
- LOC101265591 (B3 domain-containing protein At3g19184)
- LOC101267401 (B3 domain-containing protein Os01g0723500-like)
- LOC101268779 (B3 domain-containing transcription factor NGA3-like)
- LOC104646413 (AP2/ERF and B3 domain-containing transcription factor At1g51120-like)
- LOC104648601 (B3 domain-containing protein REM14-like)
- LOC138347246 (B3 domain-containing protein At2g31720-like)
- RAV2 (transcription factor RELATED TO ABI3/VP1 2)
- Solyc02g037530
- Solyc02g094460
- Solyc04g007000
- Solyc04g079130
- Solyc04g081240
- Solyc06g083600
- Solyc07g042260
- Solyc07g043610
- Solyc07g043620
- Solyc08g006190
- Solyc08g006230
- Solyc08g006240
- Solyc08g013690
- Solyc08g075900
- Solyc10g075030
- Solyc10g086130
- Solyc12g006350
- Solyc12g150121

RNA biosynthesis > transcriptional regulation > GRF-GIF transcription factor complex (16):
LOC101267451 LOC101251372 LOC101245679 LOC101261864 LOC104649060 Solyc07g041640 LOC101268132 Solyc08g079800 Solyc02g092070 Solyc08g075950 Solyc11g006230 LOC101252681 LOC101246804 Solyc03g082430 LOC101263989 LOC101249846

RNA biosynthesis > transcriptional regulation > transcriptional repression (53):
Solyc02g032140 Solyc03g118420 LOC101252800 Solyc06g083290 LOC101265858 Solyc02g032720 LOC101244499 LOC101250003 LUG1 Solyc07g062685 LOC101268860 Solyc02g030637 LOC138342082 Solyc02g030610 Solyc02g066900 Solyc02g150115 Solyc02g066855 SEU1 LOC101259854 LUG2 LOC104646064 LOC101247273 LOC101266219 Solyc12g007240 LOC101248902
LOC104645665 Solyc02g066857 Solyc08g006910 SEU4 LOC101252765 LOC101262960 Solyc06g059750 LOC101259390 LOC101256871 LOC101253595 Solyc03g026190 Solyc07g063670 Solyc02g030620 LOC101267981 Solyc02g030630 Solyc02g066850 Solyc07g053440 Solyc02g030650 Solyc02g032690 LOC101255055 LOC109119168 Solyc02g030633 Solyc02g066905 Solyc07g018370 Solyc05g012210
LUG3 Solyc07g008100 Solyc05g026480

RNA biosynthesis > transcriptional regulation > transcriptional co-activator (BET/GTE) (8):
LOC101248346 LOC101252343 LOC101253744 LOC101257215 LOC101258231 LOC101260850 LOC101264139 LOC543627

RNA biosynthesis > transcriptional regulation > transcriptional co-activator (P15) (2):
- LOC101252417 (RNA polymerase II transcriptional coactivator KELP)
- LOC101257234 (RNA polymerase II transcriptional coactivator KIWI-like)

RNA biosynthesis > transcriptional regulation > transcriptional co-regulator (OFP) (22):
- OFP19 (OVATE family protein OFP19)
- Solyc10g083070
- Solyc10g082060
- OFP10 (OVATE family protein OFP10)
- Solyc01g007800
- OFP6 (OVATE family protein OFP6)
- Solyc10g083090
- Solyc09g018200
- Solyc06g073040
- OFP12 (OVATE family protein OFP12)
- OFP9 (OVATE family protein OFP9)
- OFP5 (OVATE family protein OFP5)
- OFP26 (OVATE family protein OFP26)
- OFP21 (OVATE family protein OFP21)
- OFP30 (OVATE family protein OFP30)
- OFP15 (OVATE family protein OFP15)
- OFP7 (OVATE family protein OFP7)
- OFP3 (OVATE family protein OFP3)
- LOC138338970 (transcription repressor OFP13-like)
- Solyc11g006670
- OFP20 (OVATE family protein OFP20)
- OFP14 (OVATE family protein OFP14)

RNA biosynthesis > transcriptional regulation > transcriptional co-regulator (Pirin) (4):
LOC101261553, LOC543607, Solyc12g014590, LOC101255218

RNA biosynthesis > transcriptional regulation > transcriptional co-regulator (Oberon) (6):
CIP6, LOC101247126, Solyc07g042290, LOC101250443, Solyc04g008220, LOC101244187

RNA biosynthesis > transcriptional regulation > NIN-like  transcription factor superfamily (9):
LOC101256430, LOC101260431, Solyc03g116010, LOC101260397, LOC101261639, LOC101253567, LOC104645236, LOC101246738, Solyc08g082750

RNA biosynthesis > transcriptional regulation > AP2/ERF  transcription factor superfamily (152):
CRF5, ERF2, LIA, ERF-D2, Solyc03g095977, Solyc08g078410, LOC104648613, PTI5, ERF84, ERF52, Solyc10g080310, AP2b, ERF3, DREB2, Solyc12g044390, Solyc04g050750, LOC101256347, LOC101245414, LOC101257505, ERF-H13, LOC138349168, LOC101251748, Solyc11g072600, LOC101262848, Solyc10g050960,
ERF-D4, DREB1, Solyc05g052040, LOC101259280, Solyc01g008890, ERF4, Solyc12g056980, Solyc06g068570, ERF-B4, Solyc08g082210, ERF6, Solyc03g005510, LOC101246862, LOC101263186, JERF3, LOC101245636, Solyc08g076380, Solyc01g090370, Solyc03g095973, AP2c, CRF7, ERF-H6, LOC101258880, Solyc04g054910, ERF-F6,
ERF-H5, ERF-H7, Solyc02g077840, Solyc10g084340, LOC101244632, LOC101250625, JRE2, Solyc01g090560, CBF1, ERF-H9, LOC606712, LOC101260767, LOC101266387, ERF-H2, ERF-A1, ERF-C9, Solyc01g096860, ANT, Solyc10g076370, DREB3, ERF-F7, ERF-F3, ERF-D3, LOC101250281, Solyc05g052050,
ERF-B12, RAV2, LOC101259843, Solyc04g078640, LOC101259143, LOC101246474, LOC101261887, ERF-H1, LOC101264838, ERF-H8, CRF6, Solyc12g009490, ERF-J2, LOC101268766, Solyc01g005630, LOC101261069, Solyc03g119580, ERF-H3, Solyc04g007000, ERF-B5, ERF-H19, LOC101246344, LOC101262522, Solyc07g018290, Solyc02g093130,
CRF4, LOC101252772, Solyc10g080650, ERF-C10, ERF-A5, Solyc03g118190, JRE6, ERF-F4, JRE1, AP2a, LOC101253257, ERF-E5, ERF-C3, ERF-D1, ERF-H18, LOC101257035, LOC101268444, ERF36, LOC101246953, ERF-A2, Solyc08g078190, Solyc03g093560, LOC101248536, LOC101253986, LFS,
LOC101248529, ERF-C7, Solyc11g061750, LOC101267105, Solyc02g077360, LOC104646413, ERF-D9, EREB, LOC101252516, ERF-A4, ERF-D8, LOC109119806, Solyc03g119800, JERF1, LOC101268109, PTI6, AP2e, ERF-D5, ERF-C8, ERF-J1, LOC101264747, ERF-F8, Solyc05g052410, Solyc08g078420, Solyc05g009250,
ERF7, Solyc02g030210

RNA biosynthesis > transcriptional regulation > AHL transcription factor superfamily (29):
- Solyc01g080960
- LOC101258976 (AT-hook motif nuclear-localized protein 26-like)
- Solyc08g077030
- LOC101268318 (AT-hook motif nuclear-localized protein 20-like)
- LOC101267017 (AT-hook motif nuclear-localized protein 10-like)
- LOC101257183 (AT-hook motif nuclear-localized protein 24-like)
- LOC101260750 (AT-hook motif nuclear-localized protein 1)
- LOC101252942 (AT-hook motif nuclear-localized protein 14)
- LOC101245788 (AT-hook motif nuclear-localized protein 7)
- LOC101248406 (AT-hook motif nuclear-localized protein 16)
- LOC101258395 (AT-hook motif nuclear-localized protein 24)
- Solyc11g006090
- LOC101246253 (AT-hook motif nuclear-localized protein 3-like)
- LOC101253830 (AT-hook motif nuclear-localized protein 9)
- Solyc00g500247
- Solyc08g077010
- LOC101247787 (AT-hook motif nuclear-localized protein 1)
- LOC101253210 (AT-hook motif nuclear-localized protein 5-like)
- LOC101265877 (AT-hook motif nuclear-localized protein 10)
- LOC101244283 (AT-hook motif nuclear-localized protein 27)
- LOC101247708 (AT-hook motif nuclear-localized protein 10)
- LOC101253722 (AT-hook motif nuclear-localized protein 1)
- Solyc08g007530
- LOC101248856 (AT-hook motif nuclear-localized protein 28)
- LOC101254508 (AT-hook motif nuclear-localized protein 10-like)
- Solyc08g080960
- LOC101248201 (AT-hook motif nuclear-localized protein 15-like)
- LOC101252483 (AT-hook motif nuclear-localized protein 17)
- LOC101255535 (AT-hook motif nuclear-localized protein 22)

RNA biosynthesis > transcriptional regulation > transcription factor (TCX/CPP) (4):
LOC101249098, LOC101264540, Solyc09g082500, Solyc12g007180

Identifier: 15.5
Parent bin: RNA biosynthesis
Child terms with annotated genes: RNA biosynthesis > transcriptional regulation > C2C2 transcription factor superfamily (97); RNA biosynthesis > transcriptional regulation > transcription factor (E2F) (6); RNA biosynthesis > transcriptional regulation > transcription factor (EIL) (9); RNA biosynthesis > transcriptional regulation > transcription factor (GRAS) (52); RNA biosynthesis > transcriptional regulation > transcription factor (HSF) (26); RNA biosynthesis > transcriptional regulation > transcription factor (MADS/AGL) (109); RNA biosynthesis > transcriptional regulation > transcription factor (C2H2-ZF) (95); RNA biosynthesis > transcriptional regulation > transcription factor (C3H-ZF) (40); RNA biosynthesis > transcriptional regulation > transcription factor (NAC) (96); RNA biosynthesis > transcriptional regulation > transcription factor (SBP) (15); RNA biosynthesis > transcriptional regulation > transcription factor (TCP) (37); RNA biosynthesis > transcriptional regulation > MYB  transcription factor superfamily (221); RNA biosynthesis > transcriptional regulation > transcription factor (Trihelix) (20); RNA biosynthesis > transcriptional regulation > transcription factor (TUB) (11); RNA biosynthesis > transcriptional regulation > WRKY transcription factor activity (89); RNA biosynthesis > transcriptional regulation > transcription factor (ARR-B) (7); RNA biosynthesis > transcriptional regulation > transcription factor (AS2/LOB) (53); RNA biosynthesis > transcriptional regulation > transcription factor (ARID) (10); RNA biosynthesis > transcriptional regulation > transcription factor (CAMTA) (7); RNA biosynthesis > transcriptional regulation > transcription factor (ELF3) (4); RNA biosynthesis > transcriptional regulation > transcription factor (GeBP) (9); RNA biosynthesis > transcriptional regulation > transcription factor (PHD) (7); RNA biosynthesis > transcriptional regulation > Homeobox  transcription factor superfamily (154); RNA biosynthesis > transcriptional regulation > transcription factor (bHLH) (176); RNA biosynthesis > transcriptional regulation > transcription factor (S1Fa) (1); RNA biosynthesis > transcriptional regulation > transcription factor (BBR/BPC) (6); RNA biosynthesis > transcriptional regulation > transcription factor (BSD) (9); RNA biosynthesis > transcriptional regulation > transcription factor (VOZ) (2); RNA biosynthesis > transcriptional regulation > phosphatase-type transcription factor (DBP) (9); RNA biosynthesis > transcriptional regulation > transcription factor (BZR) (9); RNA biosynthesis > transcriptional regulation > transcription factor (LIM) (11); RNA biosynthesis > transcriptional regulation > transcription factor (HRT) (1); RNA biosynthesis > transcriptional regulation > bZIP  transcription factor superfamily (83); RNA biosynthesis > transcriptional regulation > transcription factor (PLATZ) (23); RNA biosynthesis > transcriptional regulation > transcription factor (ULT) (3); RNA biosynthesis > transcriptional regulation > transcription factor (TIFY) (14); RNA biosynthesis > transcriptional regulation > transcription factor (FRS/FRF) (57); RNA biosynthesis > transcriptional regulation > transcription factor (SRS) (5); RNA biosynthesis > transcriptional regulation > transcription factor (SAP) (2); RNA biosynthesis > transcriptional regulation > transcription factor (HUA2) (2); RNA biosynthesis > transcriptional regulation > transcription factor (DPB3) (2); RNA biosynthesis > transcriptional regulation > plant-specific transcription factor (ALOG) (13); RNA biosynthesis > transcriptional regulation > NF-Y transcription factor complex (46); RNA biosynthesis > transcriptional regulation > B3  transcription factor superfamily (56); RNA biosynthesis > transcriptional regulation > GRF-GIF transcription factor complex (16); RNA biosynthesis > transcriptional regulation > transcriptional repression (53); RNA biosynthesis > transcriptional regulation > transcriptional co-activator (BET/GTE) (8); RNA biosynthesis > transcriptional regulation > transcriptional co-activator (P15) (2); RNA biosynthesis > transcriptional regulation > transcriptional co-regulator (OFP) (22); RNA biosynthesis > transcriptional regulation > transcriptional co-regulator (Pirin) (4); RNA biosynthesis > transcriptional regulation > transcriptional co-regulator (Oberon) (6); RNA biosynthesis > transcriptional regulation > NIN-like  transcription factor superfamily (9); RNA biosynthesis > transcriptional regulation > AP2/ERF  transcription factor superfamily (152); RNA biosynthesis > transcriptional regulation > AHL transcription factor superfamily (29); RNA biosynthesis > transcriptional regulation > transcription factor (TCX/CPP) (4)
